MAPK signaling pathway - Epinephelus fuscoguttatus (brown-marbled grouper)
KEGG pathway efo04010
Organism: Epinephelus fuscoguttatus (brown-marbled grouper) (Eukaryotes > Animals > Fishes > other Teleostei)
The steps and any description are KEGG's general ones. This genome's genes are matched to them by orthology.
Class: Environmental Information Processing > Signal transduction

The mitogen-activated protein kinase (MAPK) cascade is a highly conserved module that is involved in various cellular functions, including cell proliferation, differentiation and migration. Mammals express at least four distinctly regulated groups of MAPKs, extracellular signal-related kinases (ERK)-1/2, Jun amino-terminal kinases (JNK1/2/3), p38 proteins (p38alpha/beta/gamma/delta) and ERK5, that are activated by specific MAPKKs: MEK1/2 for ERK1/2, MKK3/6 for the p38, MKK4/7 (JNKK1/2) for the JNKs, and MEK5 for ERK5. Each MAPKK, however, can be activated by more than one MAPKKK, increasing the complexity and diversity of MAPK signalling. Presumably each MAPKKK confers responsiveness to distinct stimuli. For example, activation of ERK1/2 by growth factors depends on the MAPKKK c-Raf, but other MAPKKKs may activate ERK1/2 in response to pro-inflammatory stimuli.

[Interactions and regulation (reference wiring, genes placed by orthology)]
  3',5'-Cyclic AMP activates rapgef2b and prkacaa group (prkacaa, prkacab, prkacba, prkacbb).
  rapgef2b activates kras group (kras, rras, rras2, mrasa, 125887517 [HRAS], zgc:55558).
  kras group activates braf, raf1a and araf.
  araf activates map2k1 and map2k2a/map2k2b by phosphorylation.
  map2k2a/map2k2b phosphorylates mapk3/mapk1.
  mapk3/mapk1 binds lamtor3.
  mapk3/mapk1 phosphorylates mapta, stmn1b/125905010 [STMN1], pla2g4ab/125885353 [PLA2G4], mknk1/mknk2b, rps6kal group (rps6kal, rps6ka1, rps6ka2, 125882230 [RPS6KA]), elk1, elk4 and the complex of myca/125902294 [MYC] + max/125901043 [MAX].
  lamtor3 binds map2k1 and map2k2a/map2k2b.
  map2k1 phosphorylates mapk3/mapk1.
  rps6kal group phosphorylates atf4b/atf4a.
  mknk1/mknk2b phosphorylates atf4b/atf4a.
  raf1a phosphorylates map2k1 and map2k2a/map2k2b.
  braf phosphorylates map2k1 and map2k2a/map2k2b.
  prkacaa group phosphorylates 125891517 [RAP1A]/125896957 [RAP1A]/125883245 [RAP1B].
  125891517 [RAP1A]/125896957 [RAP1A]/125883245 [RAP1B] activates braf.
  Diacylglycerol activates prkcab group (prkcab, prkcaa, prkcg, 125878776 [PRKCB], 125885732 [PRKCB]) and prkacaa group.
  prkcab group phosphorylates kras group and raf1a.
  cacna1aa group (cacna1aa, cacna1ab, cacna1bb, cacna1c, cacna1da, cacna1db, cacna1ea, cacna1fa, cacna1fb, cacna1g, cacna1ha, cacna1ia, cacna2d1a, cacna2d2a, cacna2d3a, cacna2d3, cacna2d4a, cacnb1, cacnb2a, cacnb3a, cacnb3b, cacnb4a, cacng1b, cacng2a, cacng3b, cacng3a, cacng4b, cacng5b, cacng6b, cacng7b, cacng8b, 125890225 [CACNA1B], 125901916 [CACNA1E], 125885939 [CACNA1I], 125886092 [CACNA1S], 125891090 [CACNA1S], 125887227 [CACNA2D1], 125894114 [CACNA2D2], 125887861 [CACNA2D4], 125885207 [CACNB4], 125886123 [CACNG1], 125885448 [CACNG2], 125886278 [CACNG4], 125886520 [CACNG5], 125905064 [CACNG6], 125905062 [CACNG7], 125905060 [CACNG8]) is linked to rasgrf1 group (rasgrf1, rasgrf2a, 125906105 [RASGRF1], 125890593 [RASGRF2]) and rasgrp4 group (rasgrp4, rasgrp3, 125900645 [RASGRP1], 125883513 [RASGRP2]) via Calcium cation.
  rasgrp4 group activates kras group.
  rasgrf1 group activates kras group.
  egf group (egf, tgfa, fgf1a, fgf2, fgf7, fgf8b, fgf5, fgf17, fgf10b, fgf20b, fgf24, fgf16, fgf18a, fgf22, fgf3, fgf4, fgf8a, fgf19, fgf23, ngfb, bdnf, ntf3, insb, ins, igf1, igf3, igf2b, pdgfab, pdgfba, pdgfd, pdgfc, kitlga, vegfaa, vegfba, vegfab, pgfb, vegfc, vegfd, hgfa, hgfb, angpt4, angpt1, angpt2a, angpt2b, efna5b, efna1b, efna3b, efna2a, efna1a, efna3a, gdnfb, gdnfa, 125890421 [EREG], 125898461 [FGF1], 125882684 [FGF], 125885753 [FGF], 125886792 [FGF], 125895051 [FGF], 125881262 [FGF21], 125886790 [FGF23], 125892401 [NGFB], 125885505 [PDGFA], 125882725 [KITLG], 125897313 [PGF], 125885230 [VEGFC_D], si:dkey-246i14.3, 125895577 [EFNA], 125906000 [EFNA], 125901912 [NRTN], 125895897 [ARTN], 125902597 [ARTN], 125885669 [PSPN]) activates egfra group (egfra, erbb2, erbb3a, erbb3b, fgfr1a, fgfr2, fgfr3, fgfr4, ngfra, ngfrb, nradd, ntrk1, ntrk2a, ntrk2b, insrb, insra, igf1ra, pdgfra, pdgfrb, csf1ra, csf1rb, kitb, kita, flt3, flt1, kdrl, flt4, kdr, met, epha2a, epha2b, ret, 125882095 [EGFR], 125884958 [ERBB4], 125900168 [ERBB4], 125906055 [FGFR1], 125901306 [IGF1R], 125898196 [PDGFRB]).
  gna12a group (gna12a, gng12b, gng12a, 125879032 [GNG12]) activates rasa2.
  rasa2 inhibits kras group.
  sos2/125885879 [SOS] binds grb2b/grb2a.
  sos2/125885879 [SOS] activates kras group.
  grb2b/grb2a binds egfra group.
  nf1a inhibits kras group.
  125889970 [RASA1] inhibits kras group.
  ptprr group (ptprr, ptpn5, dusp3a, 125892435 [PTPN7], 125879324 [DUSP3]) inhibits mapk3/mapk1 by dephosphorylation.
  dusp1 group (dusp1, dusp4, dusp16, dusp5, dusp8a, dusp2, dusp7, dusp6, dusp10, si:ch211-195b15.8, 125891928 [DUSP2S]) inhibits mapk3/mapk1 by dephosphorylation.
  hspa8b group (hspa8b, hspa1b, hsc70, 125879595 [HSPA1_6_8], 125879596 [HSPA1_6_8], 125898032 [HSPA1_6_8], 125898033 [HSPA1_6_8]) inhibits mapk8b group (mapk8b, mapk9, mapk8a, mapk10).
  mapk8b group binds mapk8ip3 and crk/crkl/125898975 [CRK].
  mapk8b group phosphorylates jun group (jun, june, fosab, 125902348 [JUN], 125896733 [FOS]), 125896285 [JUND]/125902633 [JUND], elk1 and tp53.
  mapk8b group inhibits nfatc1/125893444 [NFATC1] and nfatc3a/125887738 [NFATC3] by phosphorylation.
  ppp3cca group (ppp3cca, ppp3cb, ppp3ca, ppp3ccb, ppp3r1b, 125884025 [PPP3C], 125903134 [PPP3R]) dephosphorylates nfatc1/125893444 [NFATC1] and nfatc3a/125887738 [NFATC3].
  The complex of srfb/125885880 [SRF] + elk4 + elk1 induces expression of fosab/125896733 [FOS].
  srfb/125885880 [SRF] binds elk1 and elk4.
  cdc42l group (cdc42l, rac2, rac3b, 125879037 [RAC1], 125880551 [RAC1], 125891024 [CDC42], 125891952 [CDC42], 125904465 [CDC42]) activates pak1/pak2b/125900720 [PAK2].
  pak1/pak2b/125900720 [PAK2] phosphorylates map3k2/map3k3/map3k22.
  map3k9/map3k10/map3k21 phosphorylates map2k7.
  map2k7 binds mapk8ip3.
  map2k7 phosphorylates mapk8b group.
  map3k8 phosphorylates map3k14a/map3k14b, ikbkb group (ikbkb, ikbkg, 125880386 [IKBKA], 125903733 [IKBKA]), map2k1 and map2k2a/map2k2b.
  ikbkb group acts indirectly on nfkb1 group (nfkb1, nfkb2, rela, relb).
  map3k14a/map3k14b acts indirectly on nfkb1 group.
  map3k14a/map3k14b phosphorylates ikbkb group.
  ppm1na/ppm1nb/ppm1aa inhibits map2k6/125879506 [MAP2K6], map2k7 and map2k4a/map2k4b by dephosphorylation.
  map2k4a/map2k4b binds mapk8ip3, crk/crkl/125898975 [CRK], flna and arrb2b/arrb1/arrb2a.
  map2k4a/map2k4b phosphorylates mapk8b group.
  map2k6/125879506 [MAP2K6] phosphorylates mapk11 group (mapk11, mapk12a, mapk14a, mapk13, mapk14b, 125882572 [P38], zgc:171775).
  mapk11 group phosphorylates atf2, elk1, tp53, elk4, ddit3, max/125901043 [MAX], mef2cb, mapkapk5, mapkapk2a group (mapkapk2a, mapkapk3, 125892100 [MAPKAPK2], 125893311 [MAPKAPK3]), rps6ka5/rps6ka4 and cdc25b.
  rps6ka5/rps6ka4 phosphorylates atf4b/atf4a.
  mapkapk2a group phosphorylates hspb1/125905740 [HSPB1] and atf4b/atf4a.
  mapkapk5 phosphorylates hspb1/125905740 [HSPB1].
  mapk8ip1b/mapk8ip1a/mapk8ip2 binds mapk8b group, map2k7 and 125883509 [MAP3K11].
  125883509 [MAP3K11] binds mapk8ip3.
  125883509 [MAP3K11] phosphorylates map2k7.
  dusp4 group (dusp4, dusp16, dusp5, dusp8a, dusp2, dusp7, dusp10, si:ch211-195b15.8, 125891928 [DUSP2S]) inhibits mapk8b group and mapk11 group by dephosphorylation.
  mecom inhibits mapk8b group.
  125904615 [TNF] activates tnfrsf1a.
  tnfrsf1a is linked to tradd (relation type not given).
  tradd activates traf2a/traf2b/125905897 [TRAF2].
  tradd indirectly activates casp3a/casp3b.
  casp3a/casp3b activates stk3/125887195 [STK4] and pak1/pak2b/125900720 [PAK2].
  traf2a/traf2b/125905897 [TRAF2] activates map4k2, map3k5/si:ch211-1i11.3 and tab1.
  tab1 activates map3k7/125900956 [MAP3K7].
  map3k7/125900956 [MAP3K7] phosphorylates map3k14a/map3k14b, ikbkb group, map2k6/125879506 [MAP2K6] and nlk1/nlk2.
  map3k5/si:ch211-1i11.3 phosphorylates map2k6/125879506 [MAP2K6].
  125890145 [IL1B] activates 125899698 [IL1R1]/125889528 [IL1RAP].
  125899698 [IL1R1]/125889528 [IL1RAP] activates myd88.
  myd88 activates irak1/irak4.
  irak1/irak4 indirectly activates traf6.
  traf6 binds tab1.
  cd40lg/faslg activates fas.
  fas activates daxx.
  daxx activates map3k5/si:ch211-1i11.3.
  tgfb1a group (tgfb1a, tgfb2, tgfb5, tgfb3, 125896682 [TGFB3]) activates tgfbr2l group (tgfbr2l, tgfbr1b, 125892854 [TGFBR2], 125904247 [TGFBR2]).
  tgfbr2l group activates daxx.
  map3k12/map3k13/125900135 [MAP3K12] phosphorylates map2k7.
  map3k20a/125902093 [ZAK] phosphorylates map2k7.
  akt3b group (akt3b, akt2, akt1, akt3a, 125898179 [AKT]) inhibits map3k5/si:ch211-1i11.3 and map2k4a/map2k4b by phosphorylation.
  ptprr group inhibits mapk8b group and mapk11 group by dephosphorylation.
  gadd45ga group (gadd45ga, gadd45ab, gadd45aa, gadd45gb.1, 125895583 [GADD45], 125901069 [GADD45], 125905933 [GADD45]) activates map3k4.
  map3k4 activates map2k6/125879506 [MAP2K6] by phosphorylation.
  tab2 binds traf6.
  tab2 activates map3k7/125900956 [MAP3K7].
  ecsit binds traf6.
  taok2a group (taok2a, taok2b, taok1a, taok3a, taok1b, taok3b) activates map2k6/125879506 [MAP2K6] by phosphorylation.
  ppm1bb/ppm1ba inhibits map3k7/125900956 [MAP3K7] by dephosphorylation.
  ppp5c inhibits map3k5/si:ch211-1i11.3 by dephosphorylation.
  map2k5 phosphorylates mapk7.
  mapk7 phosphorylates nr4a1/125891793 [NR4A1].

[Genes]
  dusp4 (125878590): dual specificity protein phosphatase 4 [K04459; EC 3.1.3.16, 3.1.3.48]
  125878776: classical protein kinase C beta type [K19662; EC 2.7.11.13]
  cacng3b (125878781): voltage-dependent calcium channel gamma-3 subunit [K04868]
  si:ch211-195b15.8 (125878874): uncharacterized protein si:ch211-195b15.8 [K04459; EC 3.1.3.16, 3.1.3.48]
  rras (125878881): ras-related protein R-Ras isoform X1 [K07830]
  map3k3 (125878923): mitogen-activated protein kinase kinase kinase 3 [K04421; EC 2.7.11.25]
  map2k4a (125878978): dual specificity mitogen-activated protein kinase kinase 4a isoform X1 [K04430; EC 2.7.12.2]
  mapk3 (125878991): mitogen-activated protein kinase 3 [K04371; EC 2.7.11.24]
  125879032: guanine nucleotide-binding protein G(I)/G(S)/G(O) subunit gamma-12 [K04347]
  125879037: Ras-related C3 botulinum toxin substrate 1 [K04392]
  cacng4b (125879042): calcium channel, voltage-dependent, gamma subunit 4b [K04869]
  atf4b (125879105): activating transcription factor 4b [K04374]
  grb2b (125879149): growth factor receptor-bound protein 2b [K04364]
  map3k14a (125879172): mitogen-activated protein kinase kinase kinase 14 [K04466; EC 2.7.11.25]
  cacna1ha (125879253): voltage-dependent T-type calcium channel subunit alpha-1H isoform X1 [K04855]
  125879324: dual specificity protein phosphatase 3 [K17614; EC 3.1.3.16, 3.1.3.48]
  cacng2a (125879348): calcium channel, voltage-dependent, gamma subunit 2a [K04867]
  125879506: mitogen-activated protein kinase kinase 6 [K04433; EC 2.7.12.2]
  taok2a (125879584): LOW QUALITY PROTEIN: serine/threonine-protein kinase TAO2 [K04429; EC 2.7.11.1]
  125879595: LOW QUALITY PROTEIN: heat shock 70 kDa protein 1-like [K03283]
  125879596: heat shock 70 kDa protein 1-like [K03283]
  nlk1 (125879604): nemo-like kinase, type 1 [K04468; EC 2.7.11.24]
  mapk8ip1b (125879641): C-Jun-amino-terminal kinase-interacting protein 1 isoform X1 [K04434]
  mapk8ip3 (125879663): C-Jun-amino-terminal kinase-interacting protein 3 [K04436]
  pdgfab (125879703): platelet-derived growth factor alpha polypeptide b [K04359]
  cacna1ia (125879708): voltage-dependent T-type calcium channel subunit alpha-1I [K04856]
  prkacaa (125879778): protein kinase, cAMP-dependent, catalytic, alpha, genome duplicate a isoform X1 [K04345; EC 2.7.11.11]
  ngfra (125879954): tumor necrosis factor receptor superfamily member 16 [K02583]
  cacnb1 (125879979): voltage-dependent L-type calcium channel subunit beta-1 isoform X1 [K04862]
  zgc:55558 (125880010): GTPase KRas [K07827]
  cacna1aa (125880085): voltage-dependent P/Q-type calcium channel subunit alpha-1A isoform X1 [K04344]
  cacng1b (125880092): voltage-dependent calcium channel gamma-1 subunit [K04866]
  prkcab (125880136): protein kinase C alpha type isoform X1 [K02677; EC 2.7.11.13]
  cacng5b (125880157): voltage-dependent calcium channel gamma-5 subunit isoform X1 [K04870]
  taok2b (125880334): serine/threonine-protein kinase TAO2 isoform X1 [K04429; EC 2.7.11.1]
  map2k4b (125880365): dual specificity mitogen-activated protein kinase kinase 4b isoform X1 [K04430; EC 2.7.12.2]
  erbb2 (125880367): receptor tyrosine-protein kinase erbB-2 isoform X1 [K05083; EC 2.7.10.1]
  cacna1g (125880373): voltage-dependent T-type calcium channel subunit alpha-1G isoform X1 [K04854]
  fgf7 (125880384): fibroblast growth factor 7 [K04358]
  125880386: inhibitor of nuclear factor kappa-B kinase subunit alpha [K04467; EC 2.7.11.10]
  mapta (125880390): microtubule-associated protein tau isoform X1 [K04380]
  mapk8b (125880486): LOW QUALITY PROTEIN: mitogen-activated protein kinase 8 [K04440; EC 2.7.11.24]
  125880551: Ras-related C3 botulinum toxin substrate 1 [K04392]
  map3k14b (125880629): mitogen-activated protein kinase kinase kinase 14 [K04466; EC 2.7.11.25]
  map2k6 (125880680): dual specificity mitogen-activated protein kinase kinase 6 [K04433; EC 2.7.12.2]
  mapk7 (125880839): mitogen-activated protein kinase 7 [K04464; EC 2.7.11.24]
  ngfrb (125880891): nerve growth factor receptor b [K02583]
  rac3b (125881024): ras-related C3 botulinum toxin substrate 3b [K07861]
  ppm1bb (125881116): protein phosphatase 1bb isoform X1 [K04461; EC 3.1.3.16]
  125881262: fibroblast growth factor 21 [K22429]
  tradd (125881323): tumor necrosis factor receptor type 1-associated DEATH domain protein [K03171]
  dusp3a (125881350): dual specificity protein phosphatase 3 [K17614; EC 3.1.3.16, 3.1.3.48]
  map3k8 (125881579): mitogen-activated protein kinase kinase kinase 8 [K04415; EC 2.7.11.25]
  cacnb2a (125881613): voltage-dependent L-type calcium channel subunit beta-2a isoform X1 [K04863]
  map3k22 (125881649): mitogen-activated protein kinase kinase kinase 22 [K04421; EC 2.7.11.25]
  myd88 (125881832): myeloid differentiation primary response protein MyD88 [K04729]
  flt3 (125881839): receptor-type tyrosine-protein kinase FLT3 isoform X1 [K05092; EC 2.7.10.1]
  tgfbr1b (125881987): TGF-beta receptor type-1b [K04674; EC 2.7.11.30]
  myca (125882091): transcriptional regulator Myc-A [K04377]
  125882095: epidermal growth factor receptor [K04361; EC 2.7.10.1]
  flt1 (125882159): vascular endothelial growth factor receptor 1 isoform X1 [K05096; EC 2.7.10.1]
  125882230: ribosomal protein S6 kinase alpha-1/2/3/6 [K04373; EC 2.7.11.1]
  cacna2d1a (125882507): voltage-dependent calcium channel subunit alpha-2/delta-1a [K04858]
  125882572: p38 MAP kinase [K04441; EC 2.7.11.24]
  ptprr (125882589): receptor-type tyrosine-protein phosphatase R isoform X1 [K04458; EC 3.1.3.48]
  fgf23 (125882680): fibroblast growth factor 23 [K22428]
  125882684: fibroblast growth factor [K04358]
  braf (125882719): serine/threonine-protein kinase B-raf isoform X1 [K04365; EC 2.7.11.1]
  125882725: KIT ligand [K05461]
  mapk11 (125882761): mitogen-activated protein kinase 11 [K04441; EC 2.7.11.24]
  cacna2d4a (125882814): voltage-dependent calcium channel subunit alpha-2/delta-4 [K04861]
  ntf3 (125882826): neurotrophin-3 isoform X1 [K04356]
  igf1 (125882923): insulin-like growth factor I [K05459]
  hgfa (125883075): hepatocyte growth factor a isoform X1 [K05460]
  dusp16 (125883098): dual specificity protein phosphatase 16 [K04459; EC 3.1.3.16, 3.1.3.48]
  125883245: Ras-related protein Rap-1B [K07836]
  cacna1c (125883250): voltage-dependent L-type calcium channel subunit alpha-1C isoform X1 [K04850]
  ecsit (125883501): evolutionarily conserved signaling intermediate in Toll pathway, mitochondrial [K04405]
  125883509: mitogen-activated protein kinase kinase kinase 11 [K04419; EC 2.7.11.25]
  rela (125883512): transcription factor p65 [K04735]
  125883513: RAS guanyl-releasing protein 2 [K12361]
  map4k2 (125883672): mitogen-activated protein kinase kinase kinase kinase 2 isoform X1 [K04414; EC 2.7.11.1]
  prkcaa (125883763): protein kinase C, alpha, a isoform X1 [K02677; EC 2.7.11.13]
  tp53 (125883865): cellular tumor antigen p53 [K04451]
  125884025: serine/threonine-protein phosphatase 2B catalytic subunit [K04348; EC 3.1.3.16]
  arrb2b (125884091): arrestin, beta 2b [K04439]
  125884667: mitogen-activated protein kinase kinase kinase kinase 4 [K04407; EC 2.7.11.1]
  map3k2 (125884821): mitogen-activated protein kinase kinase kinase 2 [K04420; EC 2.7.11.25]
  125884958: receptor tyrosine-protein kinase erbB-4 [K05085; EC 2.7.10.1]
  125885207: voltage-dependent calcium channel beta-4 [K04865]
  125885230: vascular endothelial growth factor C/D [K05449]
  125885353: cytosolic phospholipase A2 [K16342; EC 3.1.1.4]
  prkacab (125885389): cAMP-dependent protein kinase catalytic subunit alpha [K04345; EC 2.7.11.11]
  fgf8b (125885427): fibroblast growth factor 8b [K04358]
  tab1 (125885436): TGF-beta-activated kinase 1 and MAP3K7-binding protein 1 isoform X1 [K04403]
  rac2 (125885446): ras-related C3 botulinum toxin substrate 2 [K07860]
  125885448: voltage-dependent calcium channel gamma-2 [K04867]
  map2k7 (125885455): dual specificity mitogen-activated protein kinase kinase 7 isoform X1 [K04431; EC 2.7.12.2]
  125885505: platelet-derived growth factor subunit A [K04359]
  atf4a (125885541): cyclic AMP-dependent transcription factor ATF-4 [K04374]
  gna12a (125885556): guanine nucleotide-binding protein subunit alpha-12a [K04346]
  akt3b (125885562): RAC-gamma serine/threonine-protein kinase [K04456; EC 2.7.11.1]
  elk4 (125885635): ETS domain-containing protein Elk-4 [K04376]
  grb2a (125885663): growth factor receptor-bound protein 2a [K04364]
  125885669: persephin [K25416]
  125885732: classical protein kinase C beta type [K19662; EC 2.7.11.13]
  cacng3a (125885735): voltage-dependent calcium channel gamma-3 subunit [K04868]
  125885753: fibroblast growth factor [K04358]
  cacna1ab (125885789): calcium channel, voltage-dependent, P/Q type, alpha 1A subunit, b [K04344]
  125885879: son of sevenless [K03099]
  125885880: serum response factor-like isoform X1 [K04378]
  125885939: voltage-dependent calcium channel T type alpha-1I [K04856]
  pdgfba (125886015): transcription factor SPT20 homolog [K17386]
  casp3a (125886058): caspase-3a [K02187; EC 3.4.22.56]
  125886092: voltage-dependent calcium channel L type alpha-1S [K04857]
  vegfc (125886108): vascular endothelial growth factor C [K05449]
  125886123: voltage-dependent calcium channel gamma-1 [K04866]
  dusp5 (125886186): dual specificity protein phosphatase 5 [K04459; EC 3.1.3.16, 3.1.3.48]
  kitb (125886243): KIT proto-oncogene, receptor tyrosine kinase b [K05091; EC 2.7.10.1]
  125886278: voltage-dependent calcium channel gamma-4 [K04869]
  ppp3r1b (125886389): calcineurin subunit B type 1b [K06268]
  cacna1da (125886476): calcium channel, voltage-dependent, L type, alpha 1D subunit, a isoform X1 [K04851]
  125886520: voltage-dependent calcium channel gamma-5 [K04870]
  mapk8ip2 (125886723): C-Jun-amino-terminal kinase-interacting protein 2 isoform X1 [K04435]
  met (125886736): hepatocyte growth factor receptor [K05099; EC 2.7.10.1]
  dusp6 (125886753): dual specificity protein phosphatase 6 [K21946; EC 3.1.3.16, 3.1.3.48]
  kitlga (125886763): kit ligand a [K05461]
  125886790: fibroblast growth factor 23 [K22428]
  125886792: fibroblast growth factor [K04358]
  irak4 (125886906): interleukin-1 receptor-associated kinase 4 [K04733; EC 2.7.11.1]
  mapk12a (125886996): mitogen-activated protein kinase 12 [K04441; EC 2.7.11.24]
  kras (125887085): GTPase KRas isoform X1 [K07827]
  ddit3 (125887130): DNA damage-inducible transcript 3 protein [K04452]
  erbb3a (125887180): receptor tyrosine-protein kinase erbB-3a isoform X1 [K05084; EC 2.7.10.1]
  125887195: serine/threonine kinase 4 [K04411]
  hgfb (125887218): hepatocyte growth factor [K05460]
  125887227: voltage-dependent calcium channel alpha-2/delta-1 [K04858]
  dusp8a (125887272): dual specificity protein phosphatase 8 isoform X1 [K04459; EC 3.1.3.16, 3.1.3.48]
  igf1ra (125887452): insulin-like growth factor 1a receptor [K05087; EC 2.7.10.1]
  125887517: GTPase HRas [K02833]
  125887738: nuclear factor of activated T-cells, cytoplasmic 3-like [K17333]
  125887861: voltage-dependent calcium channel alpha-2/delta-4 [K04861]
  mapk8ip1a (125887866): C-Jun-amino-terminal kinase-interacting protein 1a [K04434]
  rasgrf1 (125888027): ras-specific guanine nucleotide-releasing factor 1 [K04349]
  ptpn5 (125888078): tyrosine-protein phosphatase non-receptor type 5 [K18018; EC 3.1.3.48]
  igf2b (125888117): insulin-like growth factor 2b [K13769]
  map2k1 (125888135): dual specificity mitogen-activated protein kinase kinase 1 isoform X1 [K04368; EC 2.7.12.2]
  rasgrp4 (125888327): RAS guanyl-releasing protein 4 [K04350]
  pdgfd (125888349): platelet-derived growth factor D isoform X1 [K05450]
  rasa2 (125888540): ras GTPase-activating protein 2 [K08053]
  taok1a (125888636): serine/threonine-protein kinase TAO1 [K04429; EC 2.7.11.1]
  mecom (125888762): histone-lysine N-methyltransferase MECOM isoform X1 [K04462; EC 2.1.1.367]
  akt2 (125888855): RAC-beta serine/threonine-protein kinase isoform X1 [K04456; EC 2.7.11.1]
  pak1 (125888901): serine/threonine-protein kinase PAK 1 [K04409; EC 2.7.11.1]
  tgfb1a (125888922): transforming growth factor, beta 1a [K13375]
  nf1a (125889069): neurofibromin isoform X1 [K08052]
  nlk2 (125889086): serine/threonine-protein kinase NLK isoform X1 [K04468; EC 2.7.11.24]
  crk (125889182): adapter molecule crk [K04438]
  map3k10 (125889246): mitogen-activated protein kinase kinase kinase 10 [K04418; EC 2.7.11.25]
  ppm1na (125889264): protein phosphatase, Mg2+/Mn2+ dependent, 1Na (putative) [K04457; EC 3.1.3.16]
  ppp5c (125889325): serine/threonine-protein phosphatase 5 [K04460; EC 3.1.3.16]
  hspa8b (125889408): heat shock protein family A (Hsp70) member 8b [K03283]
  relb (125889430): transcription factor RelB homolog isoform X1 [K09253]
  125889528: interleukin 1 receptor accessory protein [K04723]
  arrb1 (125889535): beta-arrestin-1 [K04439]
  mef2cb (125889741): myocyte enhancer factor 2cb isoform X1 [K04454]
  ntrk2a (125889747): neurotrophic tyrosine kinase, receptor, type 2a isoform X1 [K04360; EC 2.7.10.1]
  fgfr1a (125889847): fibroblast growth factor receptor 1-A isoform X1 [K04362; EC 2.7.10.1]
  efna5b (125889905): ephrin-A5b isoform X1 [K05462]
  ikbkb (125889921): inhibitor of nuclear factor kappa-B kinase subunit beta [K07209; EC 2.7.11.10]
  mapkapk5 (125889945): MAP kinase-activated protein kinase 5 [K04442; EC 2.7.11.1]
  125889970: Ras GTPase-activating protein 1 [K04352]
  gadd45ga (125889997): growth arrest and DNA-damage-inducible, gamma a [K04402]
  ppp3cca (125890002): protein phosphatase 3, catalytic subunit, gamma isozyme, a isoform X1 [K04348; EC 3.1.3.16]
  taok3a (125890071): serine/threonine-protein kinase TAO3 [K04429; EC 2.7.11.1]
  mapk1 (125890125): mitogen-activated protein kinase 1 [K04371; EC 2.7.11.24]
  125890145: interleukin 1 beta [K04519]
  fgf5 (125890147): fibroblast growth factor 5 [K04358]
  gdnfb (125890185): glial cell line-derived neurotrophic factor [K05452]
  125890225: voltage-dependent calcium channel N type alpha-1B [K04849]
  araf (125890244): serine/threonine-protein kinase A-Raf [K08845; EC 2.7.11.1]
  traf2a (125890245): TNF receptor-associated factor 2 [K03173; EC 2.3.2.27]
  fgf17 (125890277): fibroblast growth factor 17 [K04358]
  fgf10b (125890362): fibroblast growth factor 10b [K04358]
  125890421: epiregulin [K09784]
  ngfb (125890463): nerve growth factor [K02582]
  125890593: Ras-specific guanine nucleotide-releasing factor 2 [K12326]
  dusp2 (125890600): dual specificity protein phosphatase 2 [K04459; EC 3.1.3.16, 3.1.3.48]
  125891024: cell division control protein 42 [K04393]
  125891090: voltage-dependent calcium channel L type alpha-1S [K04857]
  cacna1db (125891151): voltage-dependent L-type calcium channel subunit alpha-1D isoform X1 [K04851]
  angpt4 (125891248): angiopoietin-1 [K05465]
  epha2a (125891276): ephrin type-A receptor 2a [K05103; EC 2.7.10.1]
  hspa1b (125891314): heat shock 70 kDa protein-like [K03283]
  elk1 (125891334): ETS domain-containing protein Elk-1 [K04375]
  raf1a (125891335): raf-1 proto-oncogene, serine/threonine kinase a isoform X1 [K04366; EC 2.7.11.1]
  mapk14a (125891336): mitogen-activated protein kinase 14A isoform X1 [K04441; EC 2.7.11.24]
  cacna2d3a (125891347): voltage-dependent calcium channel subunit alpha-2/delta-3 isoform X1 [K04860]
  mapkapk2a (125891405): MAP kinase-activated protein kinase 2 [K04443; EC 2.7.11.1]
  zgc:171775 (125891457): STKc_p38 domain-containing protein [K04441; EC 2.7.11.24]
  125891517: Ras-related protein Rap-1A [K04353]
  cacnb3a (125891519): voltage-dependent L-type calcium channel subunit beta-3a isoform X1 [K04864]
  mapk13 (125891603): mitogen-activated protein kinase 13 [K04441; EC 2.7.11.24]
  cacna1fa (125891630): voltage-dependent L-type calcium channel subunit alpha-1F [K04853]
  epha2b (125891648): ephrin type-A receptor 2 isoform X1 [K05103; EC 2.7.10.1]
  cacna1fb (125891672): calcium channel, voltage-dependent, L type, alpha 1F subunit [K04853]
  125891793: probable nuclear hormone receptor HR38 [K04465]
  irak1 (125891925): interleukin-1 receptor-associated kinase 1 [K04730; EC 2.7.11.1]
  125891928: dual specificity protein phosphatase [K04459; EC 3.1.3.16, 3.1.3.48]
  erbb3b (125891929): receptor tyrosine-protein kinase erbB-3b isoform X1 [K05084; EC 2.7.10.1]
  nr4a1 (125891941): nuclear receptor subfamily 4 group A member 1 [K04465]
  125891952: cell division control protein 42 [K04393]
  flna (125891977): filamin-A [K04437]
  igf3 (125892050): insulin-like growth factor 3 isoform X1 [K05459]
  125892100: mitogen-activated protein kinase-activated protein kinase 2 [K04443; EC 2.7.11.1]
  cacnb3b (125892197): voltage-dependent L-type calcium channel subunit beta-4 [K04864]
  map3k12 (125892319): mitogen-activated protein kinase kinase kinase 12 [K04423; EC 2.7.11.25]
  dusp7 (125892335): dual specificity protein phosphatase 7 [K04459; EC 3.1.3.16, 3.1.3.48]
  125892401: nerve growth factor, beta [K02582]
  ikbkg (125892420): NF-kappa-B essential modulator isoform X1 [K07210]
  125892435: tyrosine-protein phosphatase non-receptor type 7 [K18019; EC 3.1.3.48]
  ntrk1 (125892733): high affinity nerve growth factor receptor [K03176; EC 2.7.10.1]
  si:ch211-1i11.3 (125892777): mitogen-activated protein kinase kinase kinase 5 [K04426; EC 2.7.11.25]
  125892854: TGF-beta receptor type-2 [K04388; EC 2.7.11.30]
  tgfb2 (125892868): transforming growth factor beta-2 proprotein [K13376]
  vegfaa (125892885): vascular endothelial growth factor A-A isoform X1 [K05448]
  efna1b (125892983): ephrin-A1b [K05462]
  efna3b (125892984): ephrin-A3b [K05462]
  stmn1b (125893072): stathmin 1b [K04381]
  tnfrsf1a (125893142): tumor necrosis factor receptor superfamily member 1A [K03158]
  cdc42l (125893170): cell division cycle 42, like [K04393]
  125893311: mitogen-activated protein kinase-activated protein kinase 3 [K04444; EC 2.7.11.1]
  125893444: nuclear factor of activated T-cells, cytoplasmic 1-like isoform X1 [K04446]
  si:dkey-246i14.3 (125893607): ephrin-A4 [K05462]
  prkcg (125893640): protein kinase C alpha type [K19663; EC 2.7.11.13]
  nradd (125893652): tumor necrosis factor receptor superfamily member 16 [K02583]
  cacng6b (125893695): voltage-dependent calcium channel gamma-6 subunit [K04871]
  hsc70 (125893733): heat shock cognate 71 kDa protein [K03283]
  cacng8b (125893821): voltage-dependent calcium channel gamma-4 subunit [K04873]
  cacng7b (125893882): voltage-dependent calcium channel gamma-7 subunit [K04872]
  tgfb5 (125894017): transforming growth factor beta-2 proprotein [K13376]
  rapgef2b (125894019): rap guanine nucleotide exchange factor 2 isoform X1 [K08018]
  egf (125894020): pro-epidermal growth factor [K04357]
  pdgfc (125894041): platelet-derived growth factor C isoform X1 [K05450]
  fgf20b (125894067): fibroblast growth factor 20b [K04358]
  si:zfos-2326c3.2 (125894074): mitogen-activated protein kinase kinase kinase kinase 4 isoform X1 [K04407; EC 2.7.11.1]
  125894114: voltage-dependent calcium channel alpha-2/delta-2 [K04859]
  fgf24 (125894197): fibroblast growth factor 24 isoform X1 [K04358]
  fgf2 (125894199): fibroblast growth factor 2 [K18497]
  kdrl (125894243): vascular endothelial growth factor receptor kdr-like [K05096; EC 2.7.10.1]
  rps6kal (125894263): ribosomal protein S6 kinase alpha-6 isoform X1 [K04373; EC 2.7.11.1]
  ppp3cb (125894271): serine/threonine-protein phosphatase 2B catalytic subunit beta isoform isoform X1 [K04348; EC 3.1.3.16]
  tgfa (125894296): protransforming growth factor alpha isoform X1 [K08774]
  fgf1a (125894303): putative fibroblast growth factor 1 isoform X1 [K18496]
  dusp1 (125894304): dual specificity protein phosphatase 1 [K21278; EC 3.1.3.16, 3.1.3.48]
  fgf16 (125894358): fibroblast growth factor 16 [K04358]
  cd40lg (125894361): CD40 ligand [K04389]
  fgf18a (125894430): fibroblast growth factor 18a isoform X1 [K04358]
  insb (125894470): preproinsulin b [K04526]
  casp3b (125894522): caspase-3b [K02187; EC 3.4.22.56]
  mapk9 (125894559): mitogen-activated protein kinase 9 [K04440; EC 2.7.11.24]
  vegfba (125894577): vascular endothelial growth factor A [K05448]
  flt4 (125894589): vascular endothelial growth factor receptor 3 isoform X1 [K05097; EC 2.7.10.1]
  csf1ra (125894739): macrophage colony-stimulating factor 1 receptor isoform X1 [K05090; EC 2.7.10.1]
  nfkb1 (125894799): nuclear factor NF-kappa-B p105 subunit [K02580]
  pdgfrb (125894963): platelet-derived growth factor receptor beta [K05089; EC 2.7.10.1]
  125895051: fibroblast growth factor [K04358]
  insrb (125895265): insulin receptor b [K04527; EC 2.7.10.1]
  pdgfra (125895404): platelet-derived growth factor receptor alpha [K04363; EC 2.7.10.1]
  kita (125895405): mast/stem cell growth factor receptor kita isoform X1 [K05091; EC 2.7.10.1]
  pla2g4ab (125895445): cytosolic phospholipase A2 [K16342; EC 3.1.1.4]
  prkacba (125895468): protein kinase, cAMP-dependent, catalytic, beta a isoform X1 [K04345; EC 2.7.11.11]
  125895577: ephrin-A2-like isoform X1 [K05462]
  125895583: growth arrest and DNA-damage-inducible protein [K04402]
  cacna1ea (125895649): voltage-dependent calcium channel R type alpha-1E [K04852]
  kdr (125895742): vascular endothelial growth factor receptor 2 isoform X1 [K05098; EC 2.7.10.1]
  map2k2a (125895747): dual specificity mitogen-activated protein kinase kinase 2a [K04369; EC 2.7.12.2]
  pak2b (125895827): serine/threonine-protein kinase PAK 2b [K04410; EC 2.7.11.1]
  125895897: artemin [K25415]
  jun (125895951): transcription factor AP-1 [K04448]
  faslg (125895955): tumor necrosis factor ligand superfamily member 6 [K04389]
  cacna2d3 (125895963): voltage-dependent calcium channel subunit alpha-2/delta-3 [K04860]
  mknk1 (125896016): MAP kinase-interacting serine/threonine-protein kinase 1 [K04372; EC 2.7.11.1]
  gng12b (125896143): guanine nucleotide-binding protein G(I)/G(S)/G(O) subunit gamma-7 [K04347]
  125896285: transcription factor JunD-like [K04449]
  gadd45ab (125896336): growth arrest and DNA-damage-inducible, alpha, b [K04402]
  fgf22 (125896412): fibroblast growth factor 22 [K04358]
  mknk2b (125896466): MAP kinase-interacting serine/threonine-protein kinase 2b [K04372; EC 2.7.11.1]
  125896682: transforming growth factor beta-3 [K13377]
  max (125896731): protein max isoform X1 [K04453]
  125896733: protein c-Fos-like [K04379]
  fosab (125896734): v-fos FBJ murine osteosarcoma viral oncogene homolog Ab [K04379]
  vegfab (125896855): vascular endothelial growth factor Ab isoform X1 [K05448]
  dusp10 (125896939): dual specificity protein phosphatase 10 [K20216; EC 3.1.3.16, 3.1.3.48]
  125896957: Ras-related protein Rap-1A [K04353]
  map3k5 (125896958): mitogen-activated protein kinase kinase kinase 5 [K04426; EC 2.7.11.25]
  tab2 (125897007): TGF-beta-activated kinase 1 and MAP3K7-binding protein 2 isoform X1 [K04404]
  map3k7 (125897250): mitogen-activated protein kinase kinase kinase 7 isoform X1 [K04427; EC 2.7.11.25]
  125897313: placenta growth factor [K16859]
  mapk14b (125897587): mitogen-activated protein kinase 14B isoform X1 [K04441; EC 2.7.11.24]
  mapkapk3 (125897632): MAP kinase-activated protein kinase 3 [K04444; EC 2.7.11.1]
  cacna2d2a (125897887): voltage-dependent calcium channel subunit alpha-2/delta-2a isoform X1 [K04859]
  125898032: heat shock cognate 70 kDa protein [K03283]
  125898033: heat shock cognate 71 kDa protein [K03283]
  fgfr4 (125898151): fibroblast growth factor receptor 4 [K05095; EC 2.7.10.1]
  125898179: RAC serine/threonine-protein kinase [K04456; EC 2.7.11.1]
  125898196: platelet-derived growth factor receptor beta [K05089; EC 2.7.10.1]
  csf1rb (125898197): macrophage colony-stimulating factor 1 receptor 2 isoform X1 [K05090; EC 2.7.10.1]
  ppp3ca (125898218): serine/threonine-protein phosphatase 2B catalytic subunit alpha isoform isoform X1 [K04348; EC 3.1.3.16]
  rps6ka4 (125898274): ribosomal protein S6 kinase alpha-4 [K16510; EC 2.7.11.1]
  taok1b (125898309): serine/threonine-protein kinase TAO1 [K04429; EC 2.7.11.1]
  hspb1 (125898362): heat shock protein beta-1 [K04455]
  125898461: fibroblast growth factor 1 [K18496]
  arrb2a (125898763): arrestin, beta 2a isoform X1 [K04439]
  ins (125898795): insulin [K04526]
  ppm1nb (125898846): protein phosphatase, Mg2+/Mn2+ dependent, 1Nb (putative) [K04457; EC 3.1.3.16]
  125898975: C-crk adapter molecule crk [K04438]
  map3k20a (125899176): mitogen-activated protein kinase kinase kinase 20 isoform X1 [K04424; EC 2.7.11.25]
  mrasa (125899499): ras-related protein M-Ras [K07831]
  125899694: mitogen-activated protein kinase kinase kinase kinase 4 [K04407; EC 2.7.11.1]
  125899698: interleukin 1 receptor type I [K04386]
  tgfbr2l (125899788): TGF-beta receptor type-2 [K04388; EC 2.7.11.30]
  atf2 (125899825): cyclic AMP-dependent transcription factor ATF-2 isoform X1 [K04450]
  map3k13 (125899842): mitogen-activated protein kinase kinase kinase 13 [K04422; EC 2.7.11.25]
  cacnb4a (125899935): voltage-dependent L-type calcium channel subunit beta-4a [K04865]
  traf6 (125900030): TNF receptor-associated factor 6 [K03175; EC 2.3.2.27]
  125900135: mitogen-activated protein kinase kinase kinase 12 [K04423; EC 2.7.11.25]
  125900168: receptor tyrosine-protein kinase erbB-4 [K05085; EC 2.7.10.1]
  rps6ka1 (125900429): ribosomal protein S6 kinase alpha-1 isoform X1 [K04373; EC 2.7.11.1]
  sos2 (125900475): son of sevenless homolog 2 [K03099]
  map3k9 (125900476): mitogen-activated protein kinase kinase kinase 9 [K04417; EC 2.7.11.25]
  ppm1aa (125900555): protein phosphatase 1A isoform X1 [K04457; EC 3.1.3.16]
  125900645: RAS guanyl-releasing protein 1 [K04350]
  akt1 (125900668): RAC-alpha serine/threonine-protein kinase [K04456; EC 2.7.11.1]
  bdnf (125900692): brain-derived neurotrophic factor isoform X1 [K04355]
  125900720: p21-activated kinase 2 [K04410; EC 2.7.11.1]
  fgfr3 (125900843): fibroblast growth factor receptor 3 isoform X1 [K05094; EC 2.7.10.1]
  cdc25b (125900854): M-phase inducer phosphatase 2 [K05866; EC 3.1.3.48]
  125900956: mitogen-activated protein kinase kinase kinase 7 [K04427; EC 2.7.11.25]
  lamtor3 (125900998): ragulator complex protein LAMTOR3 [K04370]
  125901043: protein max-like isoform X1 [K04453]
  pgfb (125901055): placenta growth factor isoform X1 [K16859]
  125901069: growth arrest and DNA-damage-inducible protein [K04402]
  rps6ka5 (125901110): ribosomal protein S6 kinase alpha-5 [K04445; EC 2.7.11.1]
  125901306: insulin-like growth factor 1 receptor [K05087; EC 2.7.10.1]
  nfatc3a (125901405): nuclear factor of activated T-cells, cytoplasmic 3 isoform X1 [K17333]
  efna2a (125901467): ephrin-A2 [K05462]
  tgfb3 (125901481): transforming growth factor beta-3 proprotein [K13377]
  insra (125901820): insulin receptor a [K04527; EC 2.7.10.1]
  125901912: neurturin [K25414]
  125901916: voltage-dependent calcium channel R type alpha-1E [K04852]
  125902093: sterile alpha motif and leucine zipper containing kinase AZK [K04424; EC 2.7.11.25]
  prkacbb (125902200): protein kinase, cAMP-dependent, catalytic, beta b [K04345; EC 2.7.11.11]
  egfra (125902260): epidermal growth factor receptor [K04361; EC 2.7.10.1]
  125902294: transcriptional regulator Myc-B-like [K04377]
  125902348: transcription factor Jun-like [K04448]
  map2k2b (125902384): dual specificity mitogen-activated protein kinase kinase 2b isoform X1 [K04369; EC 2.7.12.2]
  125902597: artemin [K25415]
  gadd45aa (125902599): growth arrest and DNA-damage-inducible, alpha, a [K04402]
  gng12a (125902606): guanine nucleotide-binding protein G(I)/G(S)/G(O) subunit gamma-12a [K04347]
  125902633: transcription factor JunD-like [K04449]
  fgf3 (125902781): fibroblast growth factor 3 [K04358]
  fgf4 (125902786): fibroblast growth factor 4 [K04358]
  fgf19 (125902792): fibroblast growth factor 19 [K22603]
  map2k5 (125902964): dual specificity mitogen-activated protein kinase kinase 5 [K04463; EC 2.7.12.2]
  mapk8a (125903016): mitogen-activated protein kinase 8 isoform X1 [K04440; EC 2.7.11.24]
  nfkb2 (125903023): nuclear factor NF-kappa-B p100 subunit isoform X1 [K04469]
  rras2 (125903024): ras-related protein R-Ras2 [K07830]
  fgfr2 (125903102): fibroblast growth factor receptor 2 isoform X1 [K05093; EC 2.7.10.1]
  125903134: serine/threonine-protein phosphatase 2B regulatory subunit [K06268]
  ret (125903140): proto-oncogene tyrosine-protein kinase receptor Ret isoform X1 [K05126; EC 2.7.10.1]
  vegfd (125903160): vascular endothelial growth factor D isoform X1 [K05449]
  ppm1ba (125903226): protein phosphatase 1B isoform X1 [K04461; EC 3.1.3.16]
  fas (125903278): tumor necrosis factor receptor superfamily member 26 isoform X1 [K04390]
  akt3a (125903284): RAC-gamma serine/threonine-protein kinase [K04456; EC 2.7.11.1]
  map3k21 (125903455): mitogen-activated protein kinase kinase kinase 21 isoform X1 [K17534; EC 2.7.11.25]
  map3k4 (125903596): mitogen-activated protein kinase kinase kinase 4 isoform X1 [K04428; EC 2.7.11.25]
  angpt2a (125903667): angiopoietin-2a [K05466]
  125903733: inhibitor of nuclear factor kappa-B kinase subunit alpha [K04467; EC 2.7.11.10]
  125903824: mitogen-activated protein kinase kinase kinase kinase 3 [K04406; EC 2.7.11.1]
  srfb (125903889): serum response factor b isoform X1 [K04378]
  rasgrp3 (125903962): ras guanyl-releasing protein 3 isoform X1 [K12362]
  fgf8a (125904019): fibroblast growth factor 8 [K04358]
  125904247: TGF-beta receptor type-2 [K04388; EC 2.7.11.30]
  125904465: cell division control protein 42 [K04393]
  125904615: tumor necrosis factor superfamily, member 2 [K03156]
  nfatc1 (125904657): nuclear factor of activated T-cells, cytoplasmic 1 isoform X1 [K04446]
  stk3 (125904740): serine/threonine-protein kinase 3 [K04412]
  angpt1 (125904794): angiopoietin-1 [K05465]
  efna1a (125904827): ephrin-A1a isoform X1 [K05462]
  angpt2b (125904963): angiopoietin-2b [K05466]
  daxx (125904984): death domain-associated protein 6 [K02308]
  125905010: stathmin 1 [K04381]
  125905060: voltage-dependent calcium channel gamma-8 [K04873]
  125905062: voltage-dependent calcium channel gamma-7 [K04872]
  125905064: voltage-dependent calcium channel gamma-6 [K04871]
  efna3a (125905323): ephrin-A3 [K05462]
  cacna1bb (125905635): voltage-dependent N-type calcium channel subunit alpha-1B isoform X1 [K04849]
  ppp3ccb (125905692): protein phosphatase 3, catalytic subunit, gamma isozyme, b isoform X1 [K04348; EC 3.1.3.16]
  taok3b (125905730): serine/threonine-protein kinase TAO3 [K04429; EC 2.7.11.1]
  125905740: heat shock protein beta-1-like [K04455]
  125905897: TNF receptor-associated factor 2 [K03173; EC 2.3.2.27]
  gdnfa (125905904): glial cell line-derived neurotrophic factor [K05452]
  gadd45gb.1 (125905924): growth arrest and DNA-damage-inducible, gamma b, tandem duplicate 1 [K04402]
  125905933: growth arrest and DNA-damage-inducible protein [K04402]
  mapk10 (125905962): mitogen-activated protein kinase 10 isoform X1 [K04440; EC 2.7.11.24]
  125906000: ephrin-A5b-like [K05462]
  rasgrf2a (125906048): ras-specific guanine nucleotide-releasing factor 2 isoform X1 [K12326]
  125906055: fibroblast growth factor receptor 1 [K04362; EC 2.7.10.1]
  125906105: Ras-specific guanine nucleotide-releasing factor 1 [K04349]
  crkl (125906119): crk-like protein [K04438]
  ntrk2b (125906192): neurotrophic tyrosine kinase, receptor, type 2b [K04360; EC 2.7.10.1]
  june (125906209): junE proto-oncogene, AP-1 transcription factor subunit [K04448]
  rps6ka2 (125906213): ribosomal protein S6 kinase alpha-2 isoform X1 [K04373; EC 2.7.11.1]
  traf2b (125906290): TNF receptor-associated factor 2 [K03173; EC 2.3.2.27]

[Compounds on the reference map, across all species]
Calcium cation; Diacylglycerol; Lipopolysaccharide; 3',5'-Cyclic AMP; D-myo-Inositol 1,4,5-trisphosphate

[Diseases]
  Short-rib thoracic dysplasia (H02157)

[Related pathways]
  Phosphatidylinositol signaling system; Cell cycle; p53 signaling pathway; Apoptosis; Wnt signaling pathway
